MapMan bin: RNA processing > RNA modification > tRNA methylation > tRNA cytidine-methyltransferase (TRM4)
Species: Amborella trichopoda
Database: MapMan bin assignment (PLAZA 5.0)
Identifier: 16.5.7.9
Parent bin: RNA processing > RNA modification > tRNA methylation

Genes assigned to this bin (1):
- ATR0684G089
